# Cyanoamino acid metabolism - Corynebacterium singulare
KEGG pathway csx00460
Organism: Corynebacterium singulare (Prokaryotes > Bacteria > Actinomycetota > Corynebacterium)
Derived from the reference map by orthology, which does not show that the pathway is active here.
Class: Metabolism > Metabolism of other amino acids

Reactions
L-Asparagine => L-Aspartate. L-Asparagine + H2O <=> L-Aspartate + Ammonia (R00485, EC 3.5.1.1). Catalysed by L-asparaginase: ansA (CSING_08940).
Glycine <=> L-Serine. 5,10-Methylenetetrahydrofolate + Glycine + H2O <=> Tetrahydrofolate + L-Serine (R00945, EC 2.1.2.1). Catalysed by glycine hydroxymethyltransferase: glyA (CSING_05110).
